# Photosynthesis > calvin cycle > ribulose-1,5-bisphosphat carboxylase/oxygenase (RuBisCo) activity > RuBisCo heterodimer > large subunit

Organism: Sequoiadendron giganteum
Source: MapMan bin assignment (PLAZA 5.0)

Genes assigned to this bin (4):
SEGI_32167, SEGI_22847, SEGI_02135, SEGI_18912

Identifier: 1.2.1.1.1
Parent bin: Photosynthesis > calvin cycle > ribulose-1,5-bisphosphat carboxylase/oxygenase (RuBisCo) activity > RuBisCo heterodimer
